Tetrahydrofolate interconversion in Paenibacillus rhizovicinus

Class: One-carbon metabolism. Proteins placed by automatic annotation (unreviewed entries).

Member: glycine hydroxymethyltransferase (EC 2.1.2.1). Genes: glyA (GZH47_18070, A0A6C0P214)
  (6R)-5,10-methylene-5,6,7,8-tetrahydrofolate + glycine + H2O = (6S)-5,6,7,8-tetrahydrofolate + L-serine [RHEA:15481]
Member: methenyltetrahydrofolate cyclohydrolase (EC 3.5.4.9); methylenetetrahydrofolate dehydrogenase (NADP(+)) (EC 1.5.1.5). Genes: folD (GZH47_05080, A0A6C0NWI5), folD (GZH47_20570, A0A6C0P3N4)
  (6R)-5,10-methenyltetrahydrofolate + H2O = (6R)-10-formyltetrahydrofolate + H(+) [RHEA:23700]
  (6R)-5,10-methylene-5,6,7,8-tetrahydrofolate + NADP(+) = (6R)-5,10-methenyltetrahydrofolate + NADPH [RHEA:22812]
Other members. Genes: GZH47_19515 (A0A6C0P2S9), GZH47_28770 (A0A6C0P774)
